MapMan bin: Cytoskeleton organisation > nuclear dynamics > nuclear envelope to cytoskeleton bridging > actin cytoskeleton connecting factor (SINE)
Species: Amborella trichopoda
Database: MapMan bin assignment (PLAZA 5.0)
Identifier: 20.4.1.1
Parent bin: Cytoskeleton organisation > nuclear dynamics > nuclear envelope to cytoskeleton bridging

Genes assigned to this bin (2):
- ATR0605G207
- ATR0697G133
